# Hippo signaling pathway - fly - Ostrinia nubilalis (European corn borer)
KEGG pathway onu04391
Organism: Ostrinia nubilalis (European corn borer) (Eukaryotes > Animals > Insects > Lepidoptera)
Derived from the reference map by orthology, which does not show that the pathway is active here.
Class: Environmental Information Processing > Signal transduction

Interactions and regulation (reference wiring, genes placed by orthology):
* fj inhibits ds.
* ds binds ft.
* ft indirectly inhibits dachs.
* ft activates ex.
* dachs inhibits wts.
* wts inhibits yki by phosphorylation.
* ex binds Mer.
* ex activates hpo.
* Mer binds kibra.
* Mer activates sav.
* kibra activates sav.
* hpo activates wts and mats by phosphorylation.
* ed binds ed.
* ed binds A2 group (A2, A1, 135074433 [ACTB_G1], 135074448 [ACTB_G1]).
* A2 group indirectly inhibits wts.
* dco activates ft by phosphorylation.
* lft activates ft.
* l(2)gl inhibits aPKC.
* wgn indirectly activates bsk.
* bsk indirectly inhibits wts.
* Gug binds ft.
* app indirectly activates dachs.
* fj activates ft.
* The complex of yki + scalloped induces expression of Cyce, Myc, ex, kibra, fj, crb, dally, wg and vn.
* crb binds crb.
* crb activates ex.
* jub inhibits sav and wts.
* l(2)gl indirectly inhibits yki.
* The complex of hth + yki induces expression of Myc.

Genes:
* lft (135074020): protein limb expression 1 homolog [K16673]
* fj (135085770): extracellular serine/threonine protein kinase four-jointed [K16674]
* ds (135072693): protein dachsous [K16507]
* ft (135072533): cadherin-related tumor suppressor [K16669]
* dco (135074527): casein kinase I isoform X1 [K08960; EC 2.7.11.1]
* Gug (135075303): arginine-glutamic acid dipeptide repeats protein [K05628]
* app (135071574): palmitoyltransferase ZDHHC18 [K16675; EC 2.3.1.225]
* 135076302: lipoma-preferred partner homolog [K16676]
* 135079973: lipoma-preferred partner homolog [K16676]
* dachs (135077261): unconventional myosin-IXb [K16677]
* l(2)gl (135074413): lethal(2) giant larvae protein isoform X1 [K06094]
* aPKC (135078810): atypical protein kinase C [K06069; EC 2.7.11.13]
* mts (135078764): serine/threonine-protein phosphatase 2A catalytic subunit beta isoform [K04382; EC 3.1.3.16]
* Pp2A-29B (135083689): serine/threonine-protein phosphatase PP2A 65 kDa regulatory subunit [K03456]
* tws (135083773): serine/threonine-protein phosphatase 2A 55 kDa regulatory subunit B alpha isoform isoform X1 [K04354]
* wgn (135073134): tumor necrosis factor receptor superfamily member wengen [K16679]
* bsk (135078675): stress-activated protein kinase JNK [K04440; EC 2.7.11.24]
* ed (135072479): hemicentin-2 [K16680]
* 135074433: actin, cytoplasmic A3a [K05692]
* 135074448: actin-5C [K05692]
* A2 (135075370): actin, muscle-type A2 [K05692]
* A1 (135083280): actin, muscle [K05692]
* crb (135077901): protein crumbs [K16681]
* baz (135071915): partitioning defective 3 homolog [K04237]
* par-6 (135082750): partitioning defective 6 homolog beta [K06093]
* sdt (135078267): uncharacterized protein LOC135078267 [K06091]
* Patj (135071892): patj homolog [K06095]
* 135080478: patj homolog [K06095]
* 135083240: uncharacterized protein LOC135083240 [K06095]
* jub (135087700): LIM domain-containing protein jub [K16682]
* scrib (135076885): protein lap4 isoform X1 [K16175]
* dlg1 (135072598): disks large 1 tumor suppressor protein isoform X1 [K12076]
* 135073892: disks large homolog 4-like [K12076]
* Dlg5 (135079034): LOW QUALITY PROTEIN: disks large homolog 5 [K24050]
* ex (135072616): protein expanded [K16683]
* Mer (135082129): merlin [K16684]
* kibra (135081389): protein kibra [K16685]
* hpo (135076037): serine/threonine-protein kinase 3 [K04412]
* sav (135080605): scaffold protein salvador [K16686]
* wts (135076785): serine/threonine-protein kinase Warts [K08791; EC 2.7.11.1]
* mats (135077066): MOB kinase activator-like 1 [K06685]
* yki (135072551): transcriptional coactivator YAP1 isoform X1 [K16687]
* 14-3-3zeta (135088360): 14-3-3 protein zeta isoform X1 [K16197]
* 14-3-3epsilon (135082555): 14-3-3 protein epsilon [K06630]
* Mad (135072728): protein mothers against dpp [K04676]
* scalloped (135073110): transcriptional enhancer factor TEF-1 isoform X1 [K09448]
* hth (135080508): homeobox protein homothorax isoform X1 [K16672]
* Cyce (135078819): G1/S-specific cyclin-E1 [K06626]
* Myc (135077406): myc proto-oncogene protein [K04377]
* dally (135084309): division abnormally delayed protein [K02306]
* wg (135088015): protein Wnt-1 [K03209]
* vn (135071287): protein vein isoform X1 [K16690]
